Pathway: Fatty acid degradation - Nostoc sphaeroides
KEGG pathway nsh00071
Organism: Nostoc sphaeroides (Prokaryotes > Bacteria > Cyanobacteriota > Nostoc)
The steps and any description are KEGG's general ones. This genome's genes are matched to them by orthology.
Class: Metabolism > Lipid metabolism

## Reactions
- Hexadecanoic acid <=> Palmitoyl-CoA. ATP + Hexadecanoic acid + CoA <=> AMP + Palmitoyl-CoA + Diphosphate (R01280, EC 6.2.1.3). Catalysed by long-chain-fatty-acid---CoA ligase: GXM_03776.
- Primary alcohol <=> Aldehyde. Primary alcohol + NAD+ <=> Aldehyde + NADH + H+ (R00623, EC 1.1.1.1). Catalysed by S-(hydroxymethyl)glutathione dehydrogenase / alcohol dehydrogenase: GXM_06598.
- Aldehyde <=> Fatty acid. Aldehyde + NAD+ + H2O <=> Fatty acid + NADH + H+ (R00631, EC 1.2.1.3). Catalysed by aldehyde dehydrogenase (NAD+): GXM_03414.

## Modules complete in this genome
- beta-Oxidation, acyl-CoA synthesis (M00086)
